A KEGG organism pathway
Organism: Sphingomonas abietis (Prokaryotes > Bacteria > Alphaproteobacteria > Sphingomonas)
The steps and any description are KEGG's general ones. This genome's genes are matched to them by orthology.

Reaction sequence 1:
1) Pantothenate => D-4'-Phosphopantothenate. ATP + Pantothenate <=> ADP + D-4'-Phosphopantothenate (R03018, EC 2.7.1.33). Catalysed by type III pantothenate kinase: PBT88_05905.
2) D-4'-Phosphopantothenate => (R)-4'-Phosphopantothenoyl-L-cysteine. CTP + D-4'-Phosphopantothenate + L-Cysteine <=> CMP + Diphosphate + (R)-4'-Phosphopantothenoyl-L-cysteine (R04231, EC 6.3.2.5). Catalysed by phosphopantothenoylcysteine decarboxylase / phosphopantothenate---cysteine ligase: PBT88_05245.
3) (R)-4'-Phosphopantothenoyl-L-cysteine => Pantetheine 4'-phosphate. (R)-4'-Phosphopantothenoyl-L-cysteine <=> Pantetheine 4'-phosphate + CO2 (R03269, EC 4.1.1.36). Catalysed by phosphopantothenoylcysteine decarboxylase / phosphopantothenate---cysteine ligase: PBT88_05245.
4) Pantetheine 4'-phosphate <=> Dephospho-CoA. ATP + Pantetheine 4'-phosphate <=> Diphosphate + Dephospho-CoA (R03035, EC 2.7.7.3). Catalysed by pantetheine-phosphate adenylyltransferase: coaD (PBT88_06095).
5) Dephospho-CoA => CoA. ATP + Dephospho-CoA <=> ADP + CoA (R00130, EC 2.7.1.24). Catalysed by dephospho-CoA kinase: coaE (PBT88_00065).

Reaction sequence 2 (genes listed for only part of it):
1) L-Valine <=> 3-Methyl-2-oxobutanoic acid. L-Valine + 2-Oxoglutarate <=> 3-Methyl-2-oxobutanoic acid + L-Glutamate (R01214, EC 2.6.1.42). Catalysed by branched-chain amino acid aminotransferase: PBT88_03730.
2) 3-Methyl-2-oxobutanoic acid => 2-Dehydropantoate. 5,10-Methylenetetrahydrofolate + 3-Methyl-2-oxobutanoic acid + H2O <=> Tetrahydrofolate + 2-Dehydropantoate (R01226, EC 2.1.2.11). Catalysed by 3-methyl-2-oxobutanoate hydroxymethyltransferase: panB (PBT88_04350).
3) 2-Dehydropantoate <=> (R)-Pantoate. Reaction R02472. No gene is listed for this step.
4) New starting compound: L-Aspartate => beta-Alanine. Reaction R00489. No gene is listed for this step.
5) (R)-Pantoate + beta-Alanine => Pantothenate. ATP + (R)-Pantoate + beta-Alanine <=> AMP + Diphosphate + Pantothenate (R02473, EC 6.3.2.1). Catalysed by pantoate--beta-alanine ligase: panC (PBT88_01125).

Further reactions:
- 3-Aminopropanal => beta-Alanine. 3-Aminopropanal + NAD+ + H2O <=> beta-Alanine + NADH + H+ (R00904, EC 1.2.1.3). Catalysed by aldehyde dehydrogenase (NAD+): PBT88_11005.
- Pantetheine 4'-phosphate <=> Dephospho-CoA. Dephospho-CoA + H2O <=> Pantetheine 4'-phosphate + AMP (R03036, EC 3.6.1.9). Catalysed by nucleoside triphosphate diphosphatase: mazG (PBT88_09160).
- CoA + Apo-[acyl-carrier protein] => Acyl-carrier protein + Adenosine 3',5'-bisphosphate. CoA + Apo-[acyl-carrier protein] <=> Adenosine 3',5'-bisphosphate + Acyl-carrier protein (R01625, EC 2.7.8.7). Catalysed by holo-[acyl-carrier protein] synthase: acpS (PBT88_02045).
- Pyruvate => (S)-2-Acetolactate. (S)-2-Acetolactate + CO2 <=> 2 Pyruvate (R00226, EC 2.2.1.6). Catalysed by acetolactate synthase I/II/III large subunit: PBT88_12485, PBT88_15880; acetolactate synthase I/III small subunit: ilvN (PBT88_12495).
- (S)-2-Acetolactate => (R)-2,3-Dihydroxy-3-methylbutanoate. (R)-2,3-Dihydroxy-3-methylbutanoate + NADP+ <=> (S)-2-Acetolactate + NADPH + H+ (R04439, EC 1.1.1.86). Catalysed by ketol-acid reductoisomerase: ilvC (PBT88_12500).
- (R)-2,3-Dihydroxy-3-methylbutanoate => 3-Methyl-2-oxobutanoic acid. (R)-2,3-Dihydroxy-3-methylbutanoate <=> 3-Methyl-2-oxobutanoic acid + H2O (R04441, EC 4.2.1.9). Catalysed by dihydroxy-acid dehydratase: ilvD (PBT88_18235).
- Pantetheine => Pantetheine 4'-phosphate. ATP + Pantetheine <=> ADP + Pantetheine 4'-phosphate (R02971, EC 2.7.1.33). Catalysed by type III pantothenate kinase: PBT88_05905.
- N-((R)-Pantothenoyl)-L-cysteine => (R)-4'-Phosphopantothenoyl-L-cysteine. ATP + N-((R)-Pantothenoyl)-L-cysteine <=> ADP + (R)-4'-Phosphopantothenoyl-L-cysteine (R04391, EC 2.7.1.33). Catalysed by type III pantothenate kinase: PBT88_05905.

The pathway described above: Pantothenate and CoA biosynthesis - Sphingomonas abietis
KEGG pathway sabi00770
Class: Metabolism > Metabolism of cofactors and vitamins

Modules complete in this genome:
- Valine/isoleucine biosynthesis, pyruvate => valine / 2-oxobutanoate => isoleucine (M00019)
- Coenzyme A biosynthesis, pantothenate => CoA (M00120)
